Pathway: Sulfur metabolism - Mycobacteroides sp. PCS013
KEGG pathway myy00920
Organism: Mycobacteroides sp. PCS013
Projected from a reference pathway through KEGG orthologs, so not all of it need apply to this organism.
Only part of this genome's gene assignments is listed here.
Class: Metabolism > Energy metabolism

Sulfur is an essential element for life and the metabolism of organic sulfur compounds plays an important role in the global sulfur cycle. Sulfur occurs in various oxidation states ranging from +6 in sulfate to -2 in sulfide (H2S). Sulfate reduction can occur in both an energy consuming assimilatory pathway and an energy producing dissimilatory pathway. The assimilatory pathway, which is found in a wide range of organisms, produces reduced sulfur compounds for the biosynthesis of S-containing amino acids and does not lead to direct excretion of sulfide. In the dissimilatory pathway, which is restricted to obligatory anaerobic bacterial and archaeal lineages, sulfate (or sulfur) is the terminal electron acceptor of the respiratory chain producing large quantities of inorganic sulfide. Both pathways start from the activation of sulfate by reaction with ATP to form adenylyl sulfate (APS). In the assimilatory pathway APS is converted to 3'-phosphoadenylyl sulfate (PAPS) and then reduced to sulfite, and sulfite is further reduced to sulfide by the assimilatory sulfite reductase. In the dissimilatory pathway APS is directly reduced to sulfite, and sulfite is further reduced to sulfide by the dissimilatory sulfite reductase. The capacity for oxidation of sulfur is quite widespread among bacteria and archaea, comprising phototrophs and chemolithoautotrophs. The SOX (sulfur-oxidation) system is a well-known sulfur oxidation pathway and is found in both photosynthetic and non-photosynthetic sulfur-oxidizing bacteria. Green sulfur bacteria and purple sulfur bacteria carry out anoxygenic photosynthesis with reduced sulfur compounds such as sulfide and elemental sulfur, as well as thiosulfate (in some species with the SOX system), as the electron donor for photoautotrophic growth. In some chemolithoautotrophic sulfur oxidizers (such as Thiobacillus denitrificans), it has been suggested that dissimilatory sulfur reduction enzymes operate in the reverse direction, forming a sulfur oxidation pathway from sulfite to APS and then to sulfate.

Reactions:
* Sulfate <=> Adenylyl sulfate. ATP + Sulfate <=> Diphosphate + Adenylyl sulfate (R00529, EC 2.7.7.4). Catalysed by bifunctional enzyme CysN/CysC: cysC (RHO23_03640), cysC (RHO23_17700); sulfate adenylyltransferase subunit 2: cysD (RHO23_03645), cysD (RHO23_04265), cysD (RHO23_17695).
* Adenylyl sulfate => 3'-Phosphoadenylyl sulfate. ATP + Adenylyl sulfate <=> ADP + 3'-Phosphoadenylyl sulfate (R00509, EC 2.7.1.25). Catalysed by bifunctional enzyme CysN/CysC: cysC.
* Dimethyl sulfone => Methanesulfonic acid. Dimethyl sulfone + 2 Reduced FMN + 2 Oxygen <=> Methanesulfonic acid + Formaldehyde + 2 FMN + 2 H2O (R10203, EC 1.14.14.35). Catalysed by dimethylsulfone monooxygenase: sfnG (RHO23_01160).
